MAP3K13: predicted functional interactions
Reactome functional interaction network. Organism: Homo sapiens.

- MAP3K13 has a predicted functional interaction (classifier score) with MAP3K10 (0.91), MAP3K12 (0.94), MAP3K8 (0.90).